AGORA2 Kluyvera intermedia FOSA7093: Pentose phosphate pathway
Organism: Kluyvera intermedia FOSA7093
30 reactions and 40 genes.
Reactions are grouped by the subsystem they have in other AGORA2 strains.

reaction | equation | compartment | EC | gene rule | PMID
5DGLCNR: 5-dehydro-D-gluconate reductase | 5-Dehydro-D-gluconate + H+ + NADPH <=> D-gluconate + NADP+ | cytoplasm | 1.1.1.69 | AB182_RS26930 | -
G15LACH: D-Glucono-1,5-lactone lactonohydrolase | Gluconolactone + H2O <=> D-gluconate + H+ | cytoplasm | 3.1.1.17 | AB182_RS26290 | -
GLCND: Gluconate dehydratase | D-gluconate => 2-Dehydro-3-deoxy-D-gluconate + H2O | cytoplasm | 4.2.1.39 | AB182_RS04055 | -
GNK: gluconokinase | ATP + D-gluconate => 6-Phospho-D-gluconate + ADP + H+ | cytoplasm | 2.7.1.12 | AB182_RS26920 or AB182_RS27240 | -
EDD: 6-phosphogluconate dehydratase | 6-Phospho-D-gluconate => 2-Dehydro-3-deoxy-D-gluconate 6-phosphate + H2O | cytoplasm | 4.2.1.12 | AB182_RS15590 | -
EDA_R: 2-dehydro-3-deoxy-D-gluconate-6-phosphate | 2-Dehydro-3-deoxy-D-gluconate 6-phosphate <=> Glyceraldehyde 3-phosphate + Pyruvate | cytoplasm | 4.1.2.14 | (AB182_RS15585 or AB182_RS22455) and AB182_RS15585 | -
DRPAr: 2-Deoxy-D-ribose-5-phosphate acetaldehyde-lyase | 2-deoxy-D-ribose 5-phosphate(2-) <=> Acetaldehyde + Glyceraldehyde 3-phosphate | cytoplasm | 4.1.2.4 | AB182_RS21820 | -
TALA: Transaldolase | Glyceraldehyde 3-phosphate + Sedoheptulose 7-phosphate <=> D-Erythrose 4-phosphate + D-Fructose 6-phosphate | cytoplasm | 2.2.1.2 | AB182_RS24450 or AB182_RS21680 or AB182_RS28840 or AB182_RS06240 | -
FBA3: Sedoheptulose 1,7-bisphosphate D-glyceraldehyde-3-phosphate-lyase | Sedoheptulose 1,7-bisphosphate <=> Dihydroxyacetone phosphate + D-Erythrose 4-phosphate | cytoplasm | 4.1.2.13 | AB182_RS03725 or AB182_RS07695 | -
TKT2: Transketolase | D-Erythrose 4-phosphate + D-xylulose 5-phosphate(2-) <=> D-Fructose 6-phosphate + Glyceraldehyde 3-phosphate | cytoplasm | 2.2.1.1 | AB182_RS28845 or AB182_RS03705 or AB182_RS06235 or AB182_RS18270 or AB182_RS18265 | -
TKT1: Transketolase | alpha-D-Ribose 5-phosphate + D-xylulose 5-phosphate(2-) <=> Glyceraldehyde 3-phosphate + Sedoheptulose 7-phosphate | cytoplasm | 2.2.1.1 | AB182_RS06235 or AB182_RS28845 or AB182_RS03705 or AB182_RS18270 or AB182_RS18265 | -
PFK_3: ATPSedoheptulose 7-phosphate 1-phosphotransferase | ATP + Sedoheptulose 7-phosphate => ADP + H+ + Sedoheptulose 1,7-bisphosphate | cytoplasm | 2.7.1.11 | AB182_RS24815 or AB182_RS24630 | -
GND: Phosphogluconate Dehydrogenase | 6-Phospho-D-gluconate + NADP+ => CO2 + NADPH + D-ribulose 5-phosphate(2-) | cytoplasm | 1.1.1.351, 1.1.1.44 | AB182_RS07950 | -
RPE: Ribulose 5-Phosphate 3-Epimerase | D-ribulose 5-phosphate(2-) <=> D-xylulose 5-phosphate(2-) | cytoplasm | 5.1.3.1 | AB182_RS27465 | -
RPI: Ribose-5-Phosphate Isomerase | alpha-D-Ribose 5-phosphate <=> D-ribulose 5-phosphate(2-) | cytoplasm | 5.3.1.6 | AB182_RS03750 or AB182_RS23155 or AB182_RS28835 | -
GND2: phosphogluconate dehydrogenase, NAD-dependent | 6-Phospho-D-gluconate + NAD+ => CO2 + NADH + D-ribulose 5-phosphate(2-) | cytoplasm | - | AB182_RS07950 | -
DRBK: Deoxyribokinase | ATP + 2-deoxy-D-ribose => 2-deoxy-D-ribose 5-phosphate(2-) + ADP + H+ | cytoplasm | 2.7.1.15 | AB182_RS24765 or AB182_RS25065 or AB182_RS25430 | -
r0570: 2-Deoxy-D-Ribose 1-Phosphate 1, 5-Phosphomutase Ec:5.4.2.7 | 2-Deoxy-D-ribose 1-phosphate <=> 2-deoxy-D-ribose 5-phosphate(2-) | cytoplasm | 5.4.2.7 | AB182_RS21810 | -
G6PBDH: beta-D-Glucose-6-phosphateNADP+ 1-oxoreductase | beta-D-glucose 6-phosphate + NADP+ <=> 6-phospho-D-glucono-1,5-lactone + H+ + NADPH | cytoplasm | 1.1.1.49 | AB182_RS15595 | -
PGL: 6-Phosphogluconolactonase | 6-phospho-D-glucono-1,5-lactone + H2O => 6-Phospho-D-gluconate + H+ | cytoplasm | 3.1.1.31 | AB182_RS17400 | -
G6PDH2: glucose 6-phosphate dehydrogenase | D-Glucose 6-phosphate + NADP+ => 6-phospho-D-glucono-1,5-lactone + H+ + NADPH | cytoplasm | - | AB182_RS15595 | -
GLCDepp: Glucose dehydrogenase (ubiquinone-8 as acceptor), periplasmatic | D-glucose [periplasm] + H2O [periplasm] + Ubiquinone-8 [cytoplasm] => D-gluconate [periplasm] + H+ [periplasm] + Ubiquinol-8 [cytoplasm] | several | - | - | -
IDOND: L-idonate 5-dehydrogenase | 5-Dehydro-D-gluconate + H+ + NADH <=> L-Idonate + NAD+ | cytoplasm | 1.1.1.264 | AB182_RS26925 | -
IDOND2: L-indonate 5-dehydrogenase (NADP) | 5-Dehydro-D-gluconate + H+ + NADPH => L-Idonate + NADP+ | cytoplasm | 1.1.1.264 | AB182_RS26925 | -
PPM: Phosphopentomutase | alpha-D-Ribose 1-phosphate <=> alpha-D-Ribose 5-phosphate | cytoplasm | 5.4.2.-, 5.4.2.2, 5.4.2.7 | AB182_RS21810 | -
PRPPS: Phosphoribosylpyrophosphate Synthetase | ATP + alpha-D-Ribose 5-phosphate <=> AMP + H+ + 5-Phospho-alpha-D-ribose 1-diphosphate | cytoplasm | 2.7.6.1 | AB182_RS13535 or AB182_RS27585 | -
RBK: Ribokinase | ATP + D-ribose => ADP + H+ + alpha-D-Ribose 5-phosphate | cytoplasm | 2.7.1.15 | AB182_RS25065 or AB182_RS24765 or AB182_RS25430 | -
RBK_D: D-Ribulokinase | ATP + D-ribulose => ADP + H+ + D-ribulose 5-phosphate(2-) | cytoplasm | 2.7.1.47 | AB182_RS21400 | -
RBK_L1: L-ribulokinase (L-ribulose) | ATP + L-Ribulose => ADP + H+ + L-Ribulose 5-phosphate | cytoplasm | 2.7.1.16 | AB182_RS21400 | -
XYLK: Xylulokinase | ATP + D-xylulose => ADP + H+ + D-xylulose 5-phosphate(2-) | cytoplasm | 2.7.1.17 | AB182_RS26365 or AB182_RS08375 or AB182_RS06835 | -

Genes: AB182_RS26930, AB182_RS24765, AB182_RS25065, AB182_RS25430, AB182_RS21820, AB182_RS15585, AB182_RS22455, AB182_RS15590, AB182_RS03725, AB182_RS07695, AB182_RS26290, AB182_RS15595, AB182_RS04055, AB182_RS07950, AB182_RS26920, AB182_RS27240, AB182_RS26925, AB182_RS24815, AB182_RS24630, AB182_RS17400, AB182_RS21810, AB182_RS13535, AB182_RS27585, AB182_RS21400, AB182_RS27465, AB182_RS03750, AB182_RS23155, AB182_RS28835, AB182_RS24450, AB182_RS21680, AB182_RS28840, AB182_RS06240, AB182_RS06235, AB182_RS28845, AB182_RS03705, AB182_RS18270, AB182_RS18265, AB182_RS26365, AB182_RS08375, AB182_RS06835